Histidine metabolism - Sinorhizobium garamanticum
KEGG pathway egi00340
Organism: Sinorhizobium garamanticum (Prokaryotes > Bacteria > Alphaproteobacteria > Sinorhizobium)
Genes are placed on KEGG's reference pathway by orthology. The organism may not use every step.
Class: Metabolism > Amino acid metabolism

Histidine biosynthesis, PRPP => histidine (module M00026, complete in this genome)
(1) 5-Phospho-alpha-D-ribose 1-diphosphate <=> 1-(5-Phospho-D-ribosyl)-ATP. 1-(5-Phospho-D-ribosyl)-ATP + Diphosphate <=> ATP + 5-Phospho-alpha-D-ribose 1-diphosphate (R01071, EC 2.4.2.17). Catalysed by ATP phosphoribosyltransferase: hisG (PZN02_000412); ATP phosphoribosyltransferase regulatory subunit: PZN02_000413.
(2) 1-(5-Phospho-D-ribosyl)-ATP => Phosphoribosyl-AMP. 1-(5-Phospho-D-ribosyl)-ATP + H2O <=> Phosphoribosyl-AMP + Diphosphate (R04035, EC 3.6.1.31). Catalysed by phosphoribosyl-ATP pyrophosphohydrolase: PZN02_001199.
(3) Phosphoribosyl-AMP => 5-(5-Phospho-D-ribosylaminoformimino)-1-(5-phosphoribosyl)-imidazole-4-carboxamide. Phosphoribosyl-AMP + H2O <=> 5-(5-Phospho-D-ribosylaminoformimino)-1-(5-phosphoribosyl)-imidazole-4-carboxamide (R04037, EC 3.5.4.19). Catalysed by phosphoribosyl-AMP cyclohydrolase: hisI (PZN02_001972), hisI (PZN02_003697).
(4) 5-(5-Phospho-D-ribosylaminoformimino)-1-(5-phosphoribosyl)-imidazole-4-carboxamide <=> N-(5'-Phospho-D-1'-ribulosylformimino)-5-amino-1-(5''-phospho-D-ribosyl)-4-imidazolecarboxamide (R04640, EC 5.3.1.16). Catalysed by phosphoribosylformimino-5-aminoimidazole carboxamide ribotide isomerase: hisA (PZN02_001197).
(5) N-(5'-Phospho-D-1'-ribulosylformimino)-5-amino-1-(5''-phospho-D-ribosyl)-4-imidazolecarboxamide => D-erythro-1-(Imidazol-4-yl)glycerol 3-phosphate. N-(5'-Phospho-D-1'-ribulosylformimino)-5-amino-1-(5''-phospho-D-ribosyl)-4-imidazolecarboxamide + L-Glutamine <=> D-erythro-1-(Imidazol-4-yl)glycerol 3-phosphate + 1-(5'-Phosphoribosyl)-5-amino-4-imidazolecarboxamide + L-Glutamate (R04558, EC 4.3.2.10). Catalysed by imidazole glycerol-phosphate synthase subunit HisF: hisF (PZN02_001198); imidazole glycerol-phosphate synthase subunit HisH: hisH (PZN02_001196).
(6) D-erythro-1-(Imidazol-4-yl)glycerol 3-phosphate => 3-(Imidazol-4-yl)-2-oxopropyl phosphate. D-erythro-1-(Imidazol-4-yl)glycerol 3-phosphate <=> 3-(Imidazol-4-yl)-2-oxopropyl phosphate + H2O (R03457, EC 4.2.1.19). Catalysed by imidazoleglycerol-phosphate dehydratase: hisB (PZN02_001194).
(7) 3-(Imidazol-4-yl)-2-oxopropyl phosphate <=> L-Histidinol phosphate. L-Histidinol phosphate + 2-Oxoglutarate <=> 3-(Imidazol-4-yl)-2-oxopropyl phosphate + L-Glutamate (R03243, EC 2.6.1.9). Catalysed by histidinol-phosphate aminotransferase: PZN02_000070, hisC (PZN02_001321), hisC (PZN02_001894), hisC (PZN02_006400).
(8) L-Histidinol phosphate => L-Histidinol. L-Histidinol phosphate + H2O <=> L-Histidinol + Orthophosphate (R03013, EC 3.1.3.15). Catalysed by histidinol-phosphatase: hisN (PZN02_001740).
(9) L-Histidinol => L-Histidinal. L-Histidinol + NAD+ <=> L-Histidinal + NADH + H+ (R03012, EC 1.1.1.23). Catalysed by histidinol dehydrogenase: hisD (PZN02_000625).
(10) L-Histidinal => L-Histidine. L-Histidinal + H2O + NAD+ <=> L-Histidine + NADH + H+ (R01163, EC 1.1.1.23). Catalysed by histidinol dehydrogenase: hisD.

Histidine degradation, histidine => N-formiminoglutamate => glutamate (module M00045, complete in this genome)
(1) L-Histidine => Urocanate. L-Histidine <=> Urocanate + Ammonia (R01168, EC 4.3.1.3). Catalysed by histidine ammonia-lyase: PZN02_001860, PZN02_002447, hutH (PZN02_004002).
(2) Urocanate => 4-Imidazolone-5-propanoate. 4-Imidazolone-5-propanoate <=> Urocanate + H2O (R02914, EC 4.2.1.49). Catalysed by urocanate hydratase: PZN02_002452, PZN02_004000.
(3) 4-Imidazolone-5-propanoate => N-Formimino-L-glutamate. 4-Imidazolone-5-propanoate + H2O <=> N-Formimino-L-glutamate (R02288, EC 3.5.2.7). Catalysed by imidazolonepropionase: hutI (PZN02_004003).
(4) N-Formimino-L-glutamate => N-Formyl-L-glutamate. N-Formimino-L-glutamate + H2O <=> N-Formyl-L-glutamate + Ammonia (R02286, EC 3.5.3.13). Catalysed by formimidoylglutamate deiminase: hutF (PZN02_001864).
(5) N-Formyl-L-glutamate => L-Glutamate. N-Formyl-L-glutamate + H2O <=> Formate + L-Glutamate (R00525, EC 3.5.1.68). Catalysed by N-formylglutamate deformylase: hutG (PZN02_004001).

Further reactions
* L-Glutamate + L-Cysteine => gamma-L-Glutamyl-L-cysteine. ATP + L-Glutamate + L-Cysteine <=> ADP + Orthophosphate + gamma-L-Glutamyl-L-cysteine (R00894, EC 6.3.2.2). Catalysed by glutamate---cysteine ligase: PZN02_000431.
* Imidazole-4-acetaldehyde => Imidazole-4-acetate. Imidazole-4-acetaldehyde + NAD+ + H2O <=> Imidazole-4-acetate + NADH + H+ (R04065, EC 1.2.1.3). Catalysed by aldehyde dehydrogenase (NAD+): PZN02_002122, PZN02_004647, PZN02_004815, PZN02_004998.

Modules complete in this genome
* Histidine biosynthesis, PRPP => histidine (M00026)
* Histidine degradation, histidine => N-formiminoglutamate => glutamate (M00045)
